Glycolysis in Gemmobacter lutimaris

Class: Carbohydrate degradation. Proteins placed by automatic annotation (unreviewed entries).

Sub-pathway: D-glyceraldehyde 3-phosphate and glycerone phosphate from D-glucose
Step 2 of 4: glucose-6-phosphate isomerase (EC 5.3.1.9). Genes: pgi (D2N39_00150, A0A398BRF9)
  alpha-D-glucose 6-phosphate = beta-D-fructose 6-phosphate [RHEA:11816]
Step 4 of 4: fructose-bisphosphate aldolase (EC 4.1.2.13). Genes: D2N39_16185 (A0A398BPJ5)
  beta-D-fructose 1,6-bisphosphate = D-glyceraldehyde 3-phosphate + dihydroxyacetone phosphate [RHEA:14729]

Sub-pathway: D-glyceraldehyde 3-phosphate from glycerone phosphate
Step 1 of 1: triose-phosphate isomerase (EC 5.3.1.1). Genes: D2N39_16170 (A0A398BJH6), tpiA (D2N39_01070, A0A398BSC9)
  D-glyceraldehyde 3-phosphate = dihydroxyacetone phosphate [RHEA:18585]

Sub-pathway: pyruvate from D-glyceraldehyde 3-phosphate
Step 2 of 5: phosphoglycerate kinase (EC 2.7.2.3). Genes: pgk (D2N39_11980, A0A398BSN0)
  (2R)-3-phosphoglycerate + ATP = (2R)-3-phospho-glyceroyl phosphate + ADP [RHEA:14801]
Step 3 of 5: phosphoglycerate mutase (2,3-diphosphoglycerate-dependent) (EC 5.4.2.11); phosphoglycerate mutase (2,3-diphosphoglycerate-independent) (EC 5.4.2.12). Genes: gpmI (D2N39_04695, A0A398BRB9)
  (2R)-2-phosphoglycerate = (2R)-3-phosphoglycerate [RHEA:15901]
Step 4 of 5: phosphopyruvate hydratase (EC 4.2.1.11). Genes: eno (D2N39_12030, A0A398BSN7)
  (2R)-2-phosphoglycerate = phosphoenolpyruvate + H2O [RHEA:10164]
Step 5 of 5: pyruvate kinase (EC 2.7.1.40). Genes: pyk (D2N39_06050, A0A398BWA3)
  pyruvate + ATP = phosphoenolpyruvate + ADP + H(+) [RHEA:18157]
